D-glycero-D-manno-heptose 7-phosphate biosynthesis in Kingella potus

Class: Carbohydrate biosynthesis. Proteins placed by automatic annotation (unreviewed entries).

Sub-pathway: D-glycero-alpha-D-manno-heptose 7-phosphate and D-glycero-beta-D-manno-heptose 7-phosphate from sedoheptulose 7-phosphate
Step 1 of 1: D-sedoheptulose-7-phosphate isomerase (EC 5.3.1.28). Genes: gmhA (NCTC13336_00667, A0A377R044)
  2 D-sedoheptulose 7-phosphate = D-glycero-alpha-D-manno-heptose 7-phosphate + D-glycero-beta-D-manno-heptose 7-phosphate [RHEA:27489]
